Alpha-ribazole biosynthesis in Roseovarius marisflavi

Class: Nucleoside biosynthesis. Proteins placed by automatic annotation (unreviewed entries).

Sub-pathway: alpha-ribazole from 5,6-dimethylbenzimidazole
Step 1 of 2: nicotinate-nucleotide--dimethylbenzimidazole phosphoribosyltransferase (EC 2.4.2.21). Genes: cobT (SAMN05444414_102275, A0A1M6WE31)
  5,6-dimethylbenzimidazole + nicotinate beta-D-ribonucleotide = alpha-ribazole 5'-phosphate + nicotinate + H(+) [RHEA:11196]
